A KEGG organism pathway
Organism: Tardiphaga alba (Prokaryotes > Bacteria > Alphaproteobacteria > Tardiphaga)
Projected from a reference pathway through KEGG orthologs, so not all of it need apply to this organism.

## Reactions
6-Deoxy-6-sulfo-D-fructose => 6-Deoxy-6-sulfo-D-fructose 1-phosphate. ATP + 6-Deoxy-6-sulfo-D-fructose <=> ADP + 6-Deoxy-6-sulfo-D-fructose 1-phosphate (R10970, EC 2.7.1.184). Catalysed by sulfofructose kinase: RPMA_04675.
(2R)-3-Sulfolactate <=> 3-Sulfopyruvate. (2R)-3-Sulfolactate + NAD+ <=> 3-Sulfopyruvate + NADH + H+ (R07136, EC 1.1.1.37). Catalysed by malate dehydrogenase: mdh (RPMA_00655).

Name of this pathway: Sulfoquinovose metabolism - Tardiphaga alba
KEGG pathway talz00566
